UDP-N-acetyl-alpha-D-glucosamine biosynthesis in Acinetobacter amyesii

Class: Nucleotide-sugar biosynthesis. Proteins placed by automatic annotation (unreviewed entries).

Sub-pathway: UDP-N-acetyl-alpha-D-glucosamine from N-acetyl-alpha-D-glucosamine 1-phosphate
Step 1 of 1: UDP-N-acetylglucosamine diphosphorylase (EC 2.7.7.23); glucosamine-1-phosphate N-acetyltransferase (EC 2.3.1.157). Genes: glmU (B1202_15720, A0A1T1GQF7)
  N-acetyl-alpha-D-glucosamine 1-phosphate + UTP + H(+) = UDP-N-acetyl-alpha-D-glucosamine + diphosphate [RHEA:13509]
  alpha-D-glucosamine 1-phosphate + acetyl-CoA = N-acetyl-alpha-D-glucosamine 1-phosphate + CoA + H(+) [RHEA:13725]
